# Cellular respiration > oxidative phosphorylation > ATP synthase complex > assembly > chaperone (ATP11)

Organism: Cenchrus purpureus
Source: MapMan bin assignment (PLAZA 5.0)

Genes assigned to this bin (2):
- GWHGAORA016306
- GWHGAORA058770

Identifier: 2.4.6.3.2
Parent bin: Cellular respiration > oxidative phosphorylation > ATP synthase complex > assembly
